Lipopolysaccharide Biosynthesis / Recycling in Jannaschia faecimaris DSM 100420
Subsystem of EMBL GEMs Jannaschia faecimaris DSM 100420, a genome-scale metabolic model of Jannaschia faecimaris DSM 100420. It holds 19 reactions and 13 genes.
The model file names no subsystems; reactions are grouped by the subsystem or pathway that their identifiers have in BiGG, VMH, KEGG or MetaCyc, so a group may be only a fragment of its pathway.

1. 3-deoxy -D-manno-octulosonic -acid 8-phosphate synthase, EC 2.5.1.55
   D-Arabinose 5-phosphate + H2O + Phosphoenolpyruvate -> 3-Deoxy-D-manno-octulosonate 8-phosphate + Phosphate  (cytosol)
   Genes: WP_092640784.1

2. 3-deoxy-manno-octulosonate-8-phosphatase, EC 3.1.3.45
   H2O + 3-Deoxy-D-manno-octulosonate 8-phosphate -> 3-Deoxy-D-manno-2-octulosonate + Phosphate  (cytosol)

3. 3-deoxy-manno-octulosonate cytidylyltransferase, EC 2.7.7.38
   CTP + 3-Deoxy-D-manno-2-octulosonate -> CMP-3-deoxy-D-manno-octulosonate + Diphosphate  (cytosol)
   Genes: WP_092640788.1

4. 3-deoxy-D-manno-octulosonic acid transferase, EC 2.4.99.12
   CMP-3-deoxy-D-manno-octulosonate + 2,3,2'3'-Tetrakis(beta-hydroxymyristoyl)-D-glucosaminyl-1,6-beta-D-glucosamine 1,4'-bisphosphate -> CMP + H+ + KDO-lipid IV(A)  (cytosol)
   Genes: WP_092640761.1

5. 3-deoxy-D-manno-octulosonic acid transferase, EC 2.4.99.13
   CMP-3-deoxy-D-manno-octulosonate + KDO-lipid IV(A) -> CMP + H+ + KDO(2)-lipid IV(A)  (cytosol)
   Genes: WP_092640761.1

6. Endotoxin Synthesis (lauroyl transferase), EC 2.3.1.241
   Dodecanoyl-ACP (n-C12:0ACP) + KDO(2)-lipid IV(A) -> Acyl carrier protein + KDO(2)-lipid IV(A) with laurate  (cytosol)
   Genes: WP_092641057.1

7. UDP-N-acetylglucosamine acyltransferase, EC 2.3.1.129
   (R)-3-Hydroxytetradecanoyl-[acyl-carrier protein] + UDP-N-acetyl-D-glucosamine <-> Acyl carrier protein + UDP-3-O-(3-hydroxytetradecanoyl)-N-acetylglucosamine  (cytosol)
   Genes: WP_092641464.1 or WP_092646527.1 or (WP_092646098.1 and WP_092646527.1)

8. UDP-3-O-acetylglucosamine deacetylase, EC 3.5.1.108
   H2O + UDP-3-O-(3-hydroxytetradecanoyl)-N-acetylglucosamine -> Acetate + UDP-3-O-(3-hydroxytetradecanoyl)-D-glucosamine  (cytosol)
   Genes: WP_092645114.1

9. UDP-3-O-(3-hydroxymyristoyl)glucosamine acyltransferase, EC 2.3.1.191
   (R)-3-Hydroxytetradecanoyl-[acyl-carrier protein] + UDP-3-O-(3-hydroxytetradecanoyl)-D-glucosamine -> Acyl carrier protein + H+ + UDP-2,3-bis(3-hydroxytetradecanoyl)glucosamine  (cytosol)
   Genes: WP_092644186.1

10. Lipid A disaccaride synthase, EC 2.4.1.182
   2,3-Bis(3-hydroxytetradecanoyl)-beta-D-glucosaminyl 1-phosphate + UDP-2,3-bis(3-hydroxytetradecanoyl)glucosamine -> H+ + Lipid A Disaccharide + UDP  (cytosol)
   Genes: WP_092646412.1

11. Tetraacyldisaccharide 4'kinase, EC 2.7.1.130
   ATP + Lipid A Disaccharide -> ADP + H+ + 2,3,2'3'-Tetrakis(beta-hydroxymyristoyl)-D-glucosaminyl-1,6-beta-D-glucosamine 1,4'-bisphosphate  (cytosol)
   Genes: WP_092640763.1

12. UDP-sugar hydrolase, EC 3.6.1.54
   H2O + UDP-2,3-bis(3-hydroxytetradecanoyl)glucosamine -> 2 H+ + 2,3-Bis(3-hydroxytetradecanoyl)-beta-D-glucosaminyl 1-phosphate + UMP  (cytosol)

13. Endotoxin Synthesis (myristoyl transferase), EC 2.3.1.243
   KDO(2)-lipid IV(A) with laurate + Myristoyl-ACP (n-C14:0ACP) -> Acyl carrier protein + KDO(2)-lipid (A)  (cytosol)

14. Lipid A transport via ABC system (periplasm)
   ATP [cytosol] + H2O [cytosol] + KDO(2)-lipid (A) [cytosol] -> ADP [cytosol] + H+ [cytosol] + Phosphate [cytosol] + KDO(2)-lipid (A) [periplasm]
   Genes: WP_092640608.1 or WP_092645617.1

15. Lipid A transport via vector (periplasm to extracellular)
   KDO(2)-lipid (A) [periplasm] -> KDO(2)-lipid (A) [extracellular space]

16. Galactosyltransferase LPS O antigen biosynthesis
   Undecaprenyl phosphate + UDPgalactose -> UMP + Undecaprenyl-diphosphate-galactose  (cytosol)

17. Rhamnosyl transferase LPS O antigen biosynthesis
   DTDP-L-rhamnose + Undecaprenyl-diphosphate-galactose -> DTDP + H+ + Undecaprenyl-diphosphate-galactose-rhamnose  (cytosol)

18. Mannosyl transferase LPS O antigen biosynthesis
   GDP-D-mannose + Undecaprenyl-diphosphate-galactose-rhamnose -> GDP + H+ + Undecaprenyl-diphosphate-galactose-rhamnose-mannose  (cytosol)

19. Abequosyl transferase LPS O antigen biosynthesis
   Undecaprenyl-diphosphate-galactose-rhamnose-mannose + CDP-abequose -> CDP + H+ + Undecaprenyl diphosphate galactose-rhamnose-mannose-abequose  (cytosol)